Pathway: Glycolysis / Gluconeogenesis - Oryx dammah (scimitar-horned oryx)
KEGG pathway oda00010
Organism: Oryx dammah (scimitar-horned oryx) (Eukaryotes > Animals > Mammals > Artiodactyla)
Genes are placed on KEGG's reference pathway by orthology. The organism may not use every step.
Class: Metabolism > Carbohydrate metabolism

## Glycolysis (Embden-Meyerhof pathway), glucose => pyruvate (module M00001, complete in this genome)
(1) alpha-D-Glucose => alpha-D-Glucose 6-phosphate. ATP + alpha-D-Glucose <=> ADP + alpha-D-Glucose 6-phosphate (R01786, EC 2.7.1.1, 2.7.1.2). Catalysed by hexokinase: HK2 (120851230), HK3 (120863872), HK1 (120865186), HKDC1 (120865189); glucokinase: GCK (120877500). Alternatively: alpha-D-Glucose + ADP <=> alpha-D-Glucose 6-phosphate + AMP (R09085, EC 2.7.1.147). Catalysed by ADP-dependent glucokinase: ADPGK (120853510).
(2) alpha-D-Glucose 6-phosphate <=> D-Fructose 6-phosphate (R13199, EC 5.3.1.9). Catalysed by glucose-6-phosphate isomerase: GPI (120872631).
(3) D-Fructose 6-phosphate => D-Fructose 1,6-bisphosphate. ATP + D-Fructose 6-phosphate <=> ADP + D-Fructose 1,6-bisphosphate (R00756, EC 2.7.1.11). Catalysed by 6-phosphofructokinase 1: PFKL (120856433), 120858140, 120861312, PFKP (120869458).
(4) D-Fructose 1,6-bisphosphate <=> Glycerone phosphate + D-Glyceraldehyde 3-phosphate (R01068, EC 4.1.2.13). Catalysed by fructose-bisphosphate aldolase, class I: ALDOB (120863997), ALDOC (120866294), ALDOA (120876953).
(5) Glycerone phosphate <=> D-Glyceraldehyde 3-phosphate. D-Glyceraldehyde 3-phosphate <=> Glycerone phosphate (R01015, EC 5.3.1.1). Catalysed by triosephosphate isomerase (TIM): TPI1 (120858740).
(6) D-Glyceraldehyde 3-phosphate <=> 3-Phospho-D-glyceroyl phosphate. D-Glyceraldehyde 3-phosphate + Orthophosphate + NAD+ <=> 3-Phospho-D-glyceroyl phosphate + NADH + H+ (R01061, EC 1.2.1.12). Catalysed by glyceraldehyde 3-phosphate dehydrogenase (phosphorylating): GAPDH (120858719), 120861532; glyceraldehyde-3-phosphate dehydrogenase (phosphorylating), spermatogenic: GAPDHS (120872611).
(7) 3-Phospho-D-glyceroyl phosphate <=> 3-Phospho-D-glycerate. ATP + 3-Phospho-D-glycerate <=> ADP + 3-Phospho-D-glyceroyl phosphate (R01512, EC 2.7.2.3). Catalysed by phosphoglycerate kinase: PGK2 (120870029), 120879694, PGK1 (120881935).
(8) 3-Phospho-D-glycerate <=> 2-Phospho-D-glycerate. 2-Phospho-D-glycerate <=> 3-Phospho-D-glycerate (R01518, EC 5.4.2.11). Catalysed by 2,3-bisphosphoglycerate-dependent phosphoglycerate mutase: PGAM2 (120867909), PGAM1 (120873837), 120874473; bisphosphoglycerate/phosphoglycerate mutase: BPGM (120878223).
(9) 2-Phospho-D-glycerate <=> Phosphoenolpyruvate. 2-Phospho-D-glycerate <=> Phosphoenolpyruvate + H2O (R00658, EC 4.2.1.11). Catalysed by enolase 1/2/3: 120857526, ENO2 (120858743), 120859211, ENO3 (120866117); enolase 4: ENO4 (120873853).
(10) Phosphoenolpyruvate => Pyruvate. ATP + Pyruvate <=> ADP + Phosphoenolpyruvate (R00200, EC 2.7.1.40). Catalysed by pyruvate kinase: PKM (120853506), 120860842; pyruvate kinase isozymes R/L: PKLR (120855736).

## Gluconeogenesis, oxaloacetate => fructose-6P (module M00003, complete in this genome)
(1) Oxaloacetate => Phosphoenolpyruvate. GTP + Oxaloacetate <=> GDP + Phosphoenolpyruvate + CO2 (R00431, EC 4.1.1.32). Catalysed by phosphoenolpyruvate carboxykinase (GTP): PCK2 (120853458), PCK1 (120869363). Alternatively: ITP + Oxaloacetate <=> IDP + Phosphoenolpyruvate + CO2 (R00726, EC 4.1.1.32). Catalysed by phosphoenolpyruvate carboxykinase (GTP): PCK2, PCK1.
(2) Phosphoenolpyruvate <=> 2-Phospho-D-glycerate. Reaction R00658 (120857526, ENO2, 120859211, ENO3, ENO4), as in step 9 of module M00001.
(3) 2-Phospho-D-glycerate <=> 3-Phospho-D-glycerate. Reaction R01518 (PGAM2, PGAM1, 120874473, BPGM), as in step 8 of module M00001.
(4) 3-Phospho-D-glycerate <=> 3-Phospho-D-glyceroyl phosphate. Reaction R01512 (PGK2, 120879694, PGK1), as in step 7 of module M00001.
(5) 3-Phospho-D-glyceroyl phosphate <=> D-Glyceraldehyde 3-phosphate. Reaction R01061 (GAPDH, 120861532, GAPDHS), as in step 6 of module M00001.
(6) D-Glyceraldehyde 3-phosphate <=> Glycerone phosphate. Reaction R01015 (TPI1), as in step 5 of module M00001.
(7) Glycerone phosphate + D-Glyceraldehyde 3-phosphate <=> D-Fructose 1,6-bisphosphate. Reaction R01068 (ALDOB, ALDOC, ALDOA), as in step 4 of module M00001.
(8) D-Fructose 1,6-bisphosphate => D-Fructose 6-phosphate. D-Fructose 1,6-bisphosphate + H2O <=> D-Fructose 6-phosphate + Orthophosphate (R00762, EC 3.1.3.11). Catalysed by fructose-1,6-bisphosphatase I: FBP2 (120866996), 120867004.

## Pyruvate oxidation, pyruvate => acetyl-CoA (module M00307, complete in this genome)
(1) Pyruvate + Thiamin diphosphate => 2-(alpha-Hydroxyethyl)thiamine diphosphate. Pyruvate + Thiamin diphosphate <=> 2-(alpha-Hydroxyethyl)thiamine diphosphate + CO2 (R00014, EC 1.2.4.1). Catalysed by pyruvate dehydrogenase E1 component subunit alpha: PDHA2 (120861920), PDHA1 (120882523); pyruvate dehydrogenase E1 component subunit beta: PDHB (120867974).
(2) 2-(alpha-Hydroxyethyl)thiamine diphosphate + Enzyme N6-(lipoyl)lysine <=> [Dihydrolipoyllysine-residue acetyltransferase] S-acetyldihydrolipoyllysine + Thiamin diphosphate (R03270, EC 1.2.4.1). Catalysed by pyruvate dehydrogenase E1 component subunit alpha: PDHA2, PDHA1; pyruvate dehydrogenase E1 component subunit beta: PDHB.
(3) [Dihydrolipoyllysine-residue acetyltransferase] S-acetyldihydrolipoyllysine <=> Acetyl-CoA + Enzyme N6-(dihydrolipoyl)lysine. Acetyl-CoA + Enzyme N6-(dihydrolipoyl)lysine <=> CoA + [Dihydrolipoyllysine-residue acetyltransferase] S-acetyldihydrolipoyllysine (R02569, EC 2.3.1.12). Catalysed by pyruvate dehydrogenase E2 component (dihydrolipoyllysine-residue acetyltransferase): DLAT (120876229).
Alternative to steps 1-3: Pyruvate => Acetyl-CoA. Pyruvate + CoA + NAD+ <=> Acetyl-CoA + CO2 + NADH + H+ (R00209, EC 1.2.1.104). Catalysed by pyruvate dehydrogenase E1 component subunit alpha: PDHA2, PDHA1; pyruvate dehydrogenase E1 component subunit beta: PDHB; dihydrolipoyl dehydrogenase: 120859860, DLD (120878192); pyruvate dehydrogenase E2 component (dihydrolipoyllysine-residue acetyltransferase): DLAT.
(4) Enzyme N6-(dihydrolipoyl)lysine <=> Enzyme N6-(lipoyl)lysine. Enzyme N6-(dihydrolipoyl)lysine + NAD+ <=> Enzyme N6-(lipoyl)lysine + NADH + H+ (R07618, EC 1.8.1.4). Catalysed by dihydrolipoyl dehydrogenase: 120859860, DLD.

## Further reactions
alpha-D-Glucose <=> beta-D-Glucose (R01602, EC 5.1.3.3). Catalysed by aldose 1-epimerase: GALM (120851687).
beta-D-Glucose => beta-D-Glucose 6-phosphate. ATP + beta-D-Glucose <=> ADP + beta-D-Glucose 6-phosphate (R01600, EC 2.7.1.1, 2.7.1.2). Catalysed by hexokinase: HK2, HK3, HK1, HKDC1; glucokinase: GCK.
beta-D-Glucose <=> beta-D-Glucose 6-phosphate. beta-D-Glucose + ADP <=> beta-D-Glucose 6-phosphate + AMP (R09086, EC 2.7.1.147). Catalysed by ADP-dependent glucokinase: ADPGK.
alpha-D-Glucose 6-phosphate => alpha-D-Glucose. alpha-D-Glucose 6-phosphate + H2O <=> alpha-D-Glucose + Orthophosphate (R01788, EC 3.1.3.9). Catalysed by glucose-6-phosphatase: G6PC2 (120854888), G6PC3 (120867042), G6PC1 (120867120).
alpha-D-Glucose 6-phosphate <=> beta-D-Glucose 6-phosphate (R02739, EC 5.3.1.9). Catalysed by glucose-6-phosphate isomerase: GPI.
alpha-D-Glucose 6-phosphate <=> beta-D-Fructose 6-phosphate (R02740, EC 5.3.1.9). Catalysed by glucose-6-phosphate isomerase: GPI.
3-Phospho-D-glyceroyl phosphate <=> 2,3-Bisphospho-D-glycerate (R01662, EC 5.4.2.4). Catalysed by bisphosphoglycerate/phosphoglycerate mutase: BPGM.
2,3-Bisphospho-D-glycerate <=> 3-Phospho-D-glycerate. 2,3-Bisphospho-D-glycerate + Protein histidine <=> 3-Phospho-D-glycerate + Protein N(tau)-phospho-L-histidine (R01516, EC 5.4.2.11). Catalysed by bisphosphoglycerate/phosphoglycerate mutase: BPGM.
2,3-Bisphospho-D-glycerate => 2-Phospho-D-glycerate. 2,3-Bisphospho-D-glycerate + H2O <=> 2-Phospho-D-glycerate + Orthophosphate (R09532, EC 3.1.3.80). Catalysed by multiple inositol-polyphosphate phosphatase / 2,3-bisphosphoglycerate 3-phosphatase: MINPP1 (120873780).
Acetate => Acetyl-CoA. ATP + Acetate + CoA <=> AMP + Diphosphate + Acetyl-CoA (R00235, EC 6.2.1.1). Catalysed by acetyl-CoA synthetase: ACSS2 (120868682), ACSS1 (120869492).
Acetaldehyde <=> Acetate. Acetaldehyde + NAD+ + H2O <=> Acetate + NADH + H+ (R00710, EC 1.2.1.3). Catalysed by aldehyde dehydrogenase (NAD+): ALDH1B1 (120852893), ALDH3A2 (120867411), ALDH2 (120871143), ALDH16A1 (120872136); aldehyde dehydrogenase family 9 member A1: ALDH9A1 (120855495); aldehyde dehydrogenase family 7 member A1: ALDH7A1 (120864703).
Acetaldehyde <=> Acetate. Acetaldehyde + NADP+ + H2O <=> Acetate + NADPH + H+ (R00711, EC 1.2.1.5). Catalysed by aldehyde dehydrogenase (NAD(P)+): ALDH3A1 (120867412), 120874789, ALDH3B1 (120874791).
(S)-Lactate <=> Pyruvate. (S)-Lactate + NAD+ <=> Pyruvate + NADH + H+ (R00703, EC 1.1.1.27). Catalysed by L-lactate dehydrogenase: LDHB (120858930), LDHAL6B (120862783), 120870260, 120874331, 120874332.
Ethanol <=> Acetaldehyde. Ethanol + NADP+ <=> Acetaldehyde + NADPH + H+ (R00746, EC 1.1.1.2). Catalysed by alcohol dehydrogenase (NADP+): AKR1A1 (120856235).
Ethanol <=> Acetaldehyde. Ethanol + NAD+ <=> Acetaldehyde + NADH + H+ (R00754, EC 1.1.1.1). Catalysed by S-(hydroxymethyl)glutathione dehydrogenase / alcohol dehydrogenase: 120861909; alcohol dehydrogenase 1/7: 120861902; alcohol dehydrogenase 6: 120861908; alcohol dehydrogenase 4: 120862284.
D-Glucose 1-phosphate <=> alpha-D-Glucose 6-phosphate (R00959, EC 5.4.2.2). Catalysed by phosphoglucomutase: PGM1 (120857046); phosphoglucomutase / phosphopentomutase: PGM2 (120862027).

## Modules complete in this genome
Glycolysis, core module involving three-carbon compounds (M00002)
Gluconeogenesis, oxaloacetate => fructose-6P (M00003)
Glycolysis (Embden-Meyerhof pathway), glucose => pyruvate (M00001)
Pyruvate oxidation, pyruvate => acetyl-CoA (M00307)
